Organism: Clavibacter lycopersici. Proteins placed by automatic annotation (unreviewed entries).

Other members. Genes: crtI (DZG00_06365, A0A399T6T4)

Pathway: phytoene biosynthesis (carotenoid biosynthesis) in Clavibacter lycopersici.
